Organism: Mus musculus
EC: 2.8.2.4
Copies in the complex: 2

Function
Sulfotransferase that utilizes 3'-phospho-5'-adenylyl sulfate (PAPS) as sulfonate donor to catalyze the sulfate conjugation of estradiol and estrone. May play a role in the regulation of estrogen receptor activity by metabolizing free estradiol.

Reactions catalysed
Estrone + Phosphoadenosine phosphosulfate => Estrone sulfate + Adenosine 3',5'-diphosphate

Enzyme or complex: Estrogen sulfotransferase (Estrogen sulfotransferase, testis isoform, Sult1e1, UniProt P49891)